Ligand: ESB1
Organism: Arabidopsis thaliana

Receptors in cell-cell communication lists:
- CASP1 (Casparian strip membrane protein 1): listed by PlantPhoneDB; from STRING
- CASP2 (Casparian strip membrane protein 2): listed by PlantPhoneDB; from STRING
- CASP3 (Casparian strip membrane protein 3): listed by PlantPhoneDB; from STRING
- CASP4 (Casparian strip membrane protein 4): listed by PlantPhoneDB; from STRING
- CASP5 (Casparian strip membrane protein 5): listed by PlantPhoneDB; from STRING